Organism: Emticicia oligotrophica DSM 17448, genome GCF_000263195.1 (Bacteroidota); 22 of 26 orthologous groups of one pathway present.

- AlaS, Alanyl-tRNA synthetase (COG0013; EC 6.1.1.7): EMTOL_RS17530 (WP_015030656.1, 883 aa)
  tRNA(Ala) + L-alanine + ATP = L-alanyl-tRNA(Ala) + AMP + diphosphate
- AsnS, Aspartyl/asparaginyl-tRNA synthetase (COG0017; EC 6.1.1.22): EMTOL_RS05025 (WP_015028191.1, 475 aa)
  tRNA(Asn) + L-asparagine + ATP = L-asparaginyl-tRNA(Asn) + AMP + diphosphate + H(+)
- ArgS, Arginyl-tRNA synthetase (COG0018; EC 6.1.1.19): EMTOL_RS15855 (WP_015030323.1, 591 aa)
  tRNA(Arg) + L-arginine + ATP = L-arginyl-tRNA(Arg) + AMP + diphosphate
- AspS, Aspartyl-tRNA synthetase (COG0173; EC 6.1.1.12): EMTOL_RS13695 (WP_015029898.1, 582 aa)
  tRNA(Asp) + L-aspartate + ATP = L-aspartyl-tRNA(Asp) + AMP + diphosphate
- CysS, Cysteinyl-tRNA synthetase (COG0215; EC 6.1.1.16): EMTOL_RS08540 (WP_015028878.1, 495 aa)
  tRNA(Cys) + L-cysteine + ATP = L-cysteinyl-tRNA(Cys) + AMP + diphosphate
- GatA, Asp-tRNAAsn/Glu-tRNAGln amidotransferase A subunit or related amidase (COG0154; EC 6.3.5.7): EMTOL_RS13090 (WP_015029773.1, 549 aa), EMTOL_RS15420 (WP_015030236.1, 471 aa)
  L-glutamyl-tRNA(Gln) + L-glutamine + ATP + H2O = L-glutaminyl-tRNA(Gln) + L-glutamate + ADP + phosphate + H(+)
- GatB, Asp-tRNAAsn/Glu-tRNAGln amidotransferase B subunit (COG0064): EMTOL_RS07400 (WP_015028652.1, 481 aa)
- GatC, Asp-tRNAAsn/Glu-tRNAGln amidotransferase C subunit (COG0721): EMTOL_RS06185 (WP_015028413.1, 95 aa)
- GRS1, Glycyl-tRNA synthetase (COG0423; EC 6.1.1.14): EMTOL_RS14715 (WP_015030101.1, 495 aa)
  tRNA(Gly) + glycine + ATP = glycyl-tRNA(Gly) + AMP + diphosphate
- HisS, Histidyl-tRNA synthetase (COG0124; EC 6.1.1.21): EMTOL_RS13005 (WP_015029757.1, 453 aa)
  tRNA(His) + L-histidine + ATP = L-histidyl-tRNA(His) + AMP + diphosphate + H(+)
- IleS, Isoleucyl-tRNA synthetase (COG0060; EC 6.1.1.5): EMTOL_RS08710 (WP_015028913.1, 1145 aa)
  tRNA(Ile) + L-isoleucine + ATP = L-isoleucyl-tRNA(Ile) + AMP + diphosphate
- LeuS, Leucyl-tRNA synthetase (COG0495; EC 6.1.1.4): EMTOL_RS18435 (WP_015030839.1, 936 aa)
  tRNA(Leu) + L-leucine + ATP = L-leucyl-tRNA(Leu) + AMP + diphosphate
- LysU, Lysyl-tRNA synthetase (class II) (COG1190; EC 6.1.1.6): EMTOL_RS05460 (WP_015028275.1, 570 aa)
  tRNA(Lys) + L-lysine + ATP = L-lysyl-tRNA(Lys) + AMP + diphosphate
- MetG, Methionyl-tRNA synthetase (COG0143; EC 6.1.1.10): EMTOL_RS07170 (WP_015028607.1, 681 aa)
  tRNA(Met) + L-methionine + ATP = L-methionyl-tRNA(Met) + AMP + diphosphate
- PheS, Phenylalanyl-tRNA synthetase alpha subunit (COG0016; EC 6.1.1.20): EMTOL_RS13625 (WP_015029883.1, 345 aa)
  tRNA(Phe) + L-phenylalanine + ATP = L-phenylalanyl-tRNA(Phe) + AMP + diphosphate + H(+)
- PheT, Phenylalanyl-tRNA synthetase beta subunit (COG0072; EC 6.1.1.20): EMTOL_RS00625 (WP_015027318.1, 810 aa)
  tRNA(Phe) + L-phenylalanine + ATP = L-phenylalanyl-tRNA(Phe) + AMP + diphosphate + H(+)
- ProS, Prolyl-tRNA synthetase (COG0442; EC 6.1.1.15): EMTOL_RS17605 (WP_015030672.1, 491 aa)
  tRNA(Pro) + L-proline + ATP = L-prolyl-tRNA(Pro) + AMP + diphosphate
- SerS, Seryl-tRNA synthetase (COG0172; EC 6.1.1.11): EMTOL_RS07500 (WP_015028672.1, 422 aa)
  (1) tRNA(Ser) + L-serine + ATP = L-seryl-tRNA(Ser) + AMP + diphosphate + H(+). (2) tRNA(Sec) + L-serine + ATP = L-seryl-tRNA(Sec) + AMP + diphosphate + H(+)
- TrpS, Tryptophanyl-tRNA synthetase (COG0180; EC 6.1.1.2): EMTOL_RS18550 (WP_015030862.1, 324 aa)
  tRNA(Trp) + L-tryptophan + ATP = L-tryptophyl-tRNA(Trp) + AMP + diphosphate + H(+)
- TyrS, Tyrosyl-tRNA synthetase (COG0162; EC 6.1.1.1): EMTOL_RS04890 (WP_015028165.1, 440 aa)
  tRNA(Tyr) + L-tyrosine + ATP = L-tyrosyl-tRNA(Tyr) + AMP + diphosphate + H(+)
- ThrS, Threonyl-tRNA synthetase (COG0441; EC 6.1.1.3): EMTOL_RS18410 (WP_015030834.1, 647 aa)
  tRNA(Thr) + L-threonine + ATP = L-threonyl-tRNA(Thr) + AMP + diphosphate + H(+)
- ValS, Valyl-tRNA synthetase (COG0525; EC 6.1.1.9): EMTOL_RS12650 (WP_015029687.1, 877 aa)
  tRNA(Val) + L-valine + ATP = L-valyl-tRNA(Val) + AMP + diphosphate
Not found in this genome: GlyS (COG0751), GlyQ (COG0752), LysS (COG1384), SepRS (COG2024)

Pathway or system: Aminoacyl-tRNA synthetases.
